# Os02g0491800
Organism: Oryza sativa Japonica Group
Protein name: Putative germin-like protein 2-3

Receptors in cell-cell communication lists:
1. FAAH (Fatty acid amide hydrolase): listed by PlantPhoneDB; from orthologs
2. FLOT1 (Flotillin-like protein 1): listed by PlantPhoneDB; from orthologs
3. Os03g0246100: listed by PlantPhoneDB; from orthologs
4. Os04g0684300 (Casparian strip membrane protein 1): listed by PlantPhoneDB; from orthologs
5. Os08g0101900 (Casparian strip membrane protein 2): listed by PlantPhoneDB; from orthologs
6. Os10g0160100: listed by PlantPhoneDB; from orthologs
7. Q7XTB3: listed by PlantPhoneDB; from orthologs
8. Q8LMT5: listed by PlantPhoneDB; from orthologs